# Protein homeostasis > ubiquitin-proteasome system > 26S proteasome > 19S regulatory particle > non-ATPase components > regulatory component RPN13

Organism: Triticum aestivum
Source: MapMan bin assignment (PLAZA 5.0)

Genes assigned to this bin (3):
- LOC123056065 (26S proteasome regulatory subunit RPN13)
- LOC123182034 (26S proteasome regulatory subunit RPN13)
- LOC123133334 (26S proteasome regulatory subunit RPN13)

Identifier: 19.2.5.2.2.12
Parent bin: Protein homeostasis > ubiquitin-proteasome system > 26S proteasome > 19S regulatory particle > non-ATPase components
